# Cell cycle organisation > mitosis and meiosis > sister chromatid separation > meiosis II spindle orientation

Organism: Cardamine hirsuta
Source: MapMan bin assignment (PLAZA 5.0)

Cell cycle organisation > mitosis and meiosis > sister chromatid separation > meiosis II spindle orientation > regulatory protein (JASON) (1):
- CARHR006330

Cell cycle organisation > mitosis and meiosis > sister chromatid separation > meiosis II spindle orientation > regulatory protein (PS1) (1):
- CARHR033810

Identifier: 13.3.4.6
Parent bin: Cell cycle organisation > mitosis and meiosis > sister chromatid separation
Child terms with annotated genes: Cell cycle organisation > mitosis and meiosis > sister chromatid separation > meiosis II spindle orientation > regulatory protein (JASON) (1); Cell cycle organisation > mitosis and meiosis > sister chromatid separation > meiosis II spindle orientation > regulatory protein (PS1) (1)
